Protein modification > phosphorylation > CAMK protein kinase superfamily > SNF1-related SnRK1 kinase complex > catalytic subunit alpha
Pisum sativum, MapMan bin assignment (PLAZA 5.0)

Identifier: 18.4.5.1.1
Parent bin: Protein modification > phosphorylation > CAMK protein kinase superfamily > SNF1-related SnRK1 kinase complex

Genes assigned to this bin (1):
- Psat1g069760
